Pathway: Sesquiterpenoid and triterpenoid biosynthesis - Streptomyces sirii
KEGG pathway ssir00909
Organism: Streptomyces sirii (Prokaryotes > Bacteria > Actinomycetota > Streptomyces)
Derived from the reference map by orthology, which does not show that the pathway is active here.
Only part of this genome's gene assignments is listed here.
Class: Metabolism > Metabolism of terpenoids and polyketides

Reactions
  Squalene <=> Diploptene (R07322, EC 5.4.99.17). Catalysed by squalene-hopene/tetraprenyl-beta-curcumene cyclase: shc (WAB15_33635).
  Squalene => Diplopterol. Squalene + H2O <=> Diplopterol (R07323, EC 4.2.1.129). Catalysed by squalene-hopene/tetraprenyl-beta-curcumene cyclase: shc.
  trans,trans-Farnesyl diphosphate => (1E,4S,5E,7R)-Germacra-1(10),5-dien-11-ol. trans,trans-Farnesyl diphosphate + H2O <=> (1E,4S,5E,7R)-Germacra-1(10),5-dien-11-ol + Diphosphate (R07647, EC 4.2.3.22). Catalysed by germacradienol/geosmin synthase: WAB15_22355.
  (1E,4S,5E,7R)-Germacra-1(10),5-dien-11-ol => Geosmin. (1E,4S,5E,7R)-Germacra-1(10),5-dien-11-ol + H2O <=> Geosmin + Acetone (R09487, EC 4.1.99.16). Catalysed by germacradienol/geosmin synthase: WAB15_22355.
  trans,trans-Farnesyl diphosphate => (-)-Germacrene D. trans,trans-Farnesyl diphosphate <=> (-)-Germacrene D + Diphosphate (R07648, EC 4.2.3.75). Catalysed by germacradienol/geosmin synthase: WAB15_22355.
